Solute transport > channels > CorA family > metal cation transporter (MRS/MGT)
Daucus carota, MapMan bin assignment (PLAZA 5.0)

Identifier: 24.3.3.1
Parent bin: Solute transport > channels > CorA family

Genes assigned to this bin (16):
- DCAR_001740
- DCAR_001830
- DCAR_015491
- DCAR_016306
- DCAR_017061
- DCAR_017062
- DCAR_018453
- DCAR_018454
- DCAR_021345
- DCAR_024207
- DCAR_025554
- DCAR_025555
- DCAR_025557
- DCAR_025558
- DCAR_026676
- DCAR_029171
